MapMan bin: Phytohormone action > jasmonic acid > biosynthesis > oxophytodienoate reductase (OPR3)
Species: Capsicum annuum
Database: MapMan bin assignment (PLAZA 5.0)
Identifier: 11.7.1.6
Parent bin: Phytohormone action > jasmonic acid > biosynthesis

Genes assigned to this bin (1):
- CAN.G763.11
